A KEGG organism pathway
Organism: Xanthomonas euvesicatoria pv. citrumelo F1 (Prokaryotes > Bacteria > other Gammaproteobacteria > Xanthomonas)
Projected from a reference pathway through KEGG orthologs, so not all of it need apply to this organism.

Reactions
Isopenicillin N <=> Penicillin N (R04147, EC 5.1.1.17). Catalysed by isopenicillin-N epimerase: XACM_1285.
Penicillin => 6-Aminopenicillanate. Penicillin + H2O <=> Carboxylate + 6-Aminopenicillanate (R02170, EC 3.5.1.11). Catalysed by penicillin G amidase: XACM_0039, XACM_1425.
Penicillin => Penicilloic acid. Penicillin + H2O <=> Penicilloic acid (R06363, EC 3.5.2.6). Catalysed by beta-lactamase class A: penP (XACM_3081).

This pathway is Penicillin and cephalosporin biosynthesis - Xanthomonas euvesicatoria pv. citrumelo F1.
KEGG pathway xax00311
Class: Metabolism > Biosynthesis of other secondary metabolites

Penicillins (Penams) and cephalosporins (cephems) are beta-lactam antibiotics containing 6-aminopenicillanate (6-APA) and 7-aminocephalosporanate (7-ACA) nuclei, respectively. 6-APA and 7-ACA are key intermediates for a variety of semisynthetic penicillin and cephalosporin derivatives. Penicillins are produced only by fungi, while cephalosporins (including cephamycins) are produced by fungi and bacteria. Both antibiotics are synthesized from L-2-aminoadipate, L-cysteine and L-valine through a common pathway. It starts with the condensation of these three amino acids by the non-ribosomal peptide synthetase to form the tripeptide delta-(L-2-aminoadipyl)-L-cysteinyl-D-valine (ACV). The linear ACV tripeptide is then converted to bicyclic isopenicillin N by isopenicillin N synthase, in which the beta-lactam ring is formed. Isopenicillin N is the branch point of penicillin and cephalosporin pathways.
